Beta-alanine metabolism in Comamonas testosteroni CNB 2
Subsystem of AGORA2 Comamonas testosteroni CNB 2, a genome-scale metabolic model of Comamonas testosteroni CNB 2, version 2.01. It holds 5 reactions and 5 genes.

1. Aminobutyraldehyde Dehydrogenase (ABUTD), EC 1.2.1.-, 1.2.1.19, 1.2.1.3
   4-Aminobutanal + H2O + NAD+ => 4-Aminobutanoate + 2 H+ + NADH  (cytosol)
   Genes: (g.2973.peg.4855 or g.2973.peg.2726) or g.2973.peg.68
   Rhea 19108; KEGG R02549; MetaNetX MNXR95191

2. 4-Aminobutyraldehyde:nad[c]+ oxidoreductase (ABUTR), EC 1.2.1.3
   4-Aminobutanal + H2O + NADP+ <=> 4-Aminobutanoate + 2 H+ + NADPH  (cytosol)
   Genes: g.2973.peg.2726 or g.2973.peg.4855
   MetaNetX MNXR14923

3. Aspartate 1-Decarboxylase (ASP1DC), EC 4.1.1.11, 4.1.1.15
   L-aspartate + H+ => beta-alanine + CO2  (cytosol)
   Genes: 688245.4.4086.peg
   Rhea 19500; KEGG R00489; MetaNetX MNXR96077

4. B-alanine-pyruvate aminotransferase (APATr), EC 2.6.1.18
   beta-alanine + Pyruvate <=> L-alanine + 3-oxopropanoate  (cytosol)
   Genes: g.2973.peg.4647
   MetaNetX MNXR738

5. Beta-Aminopropion Aldehyde:NAD+ Oxidoreductase (BAMPPALDOX)
   beta-Aminopropion aldehyde + H2O + NAD+ => beta-alanine + 2 H+ + NADH  (cytosol)
   Genes: g.2973.peg.2726 or g.2973.peg.4855
   MetaNetX MNXR95891